AGORA2 Lactobacillus kunkeei MP2: Alanine and aspartate metabolism
Organism: Lactobacillus kunkeei MP2
8 reactions and 10 genes.
Reactions are grouped by the subsystem they have in other AGORA2 strains.

1. Alanine Racemase, EC 5.1.1.1
   L-alanine <-> D-alanine  (cytoplasm)
   Genes: Lactobacillus_kunkeei_MP2__.RAST.CDS.240
   Rhea 20252; KEGG R00401; MetaNetX MNXR95693

2. D-alanine--D-alanine ligase (EC 6.3.2.4)
   2 D-alanine + ATP -> ADP + D-Alanyl-D-alanine + H+ + phosphate  (cytoplasm)
   MetaNetX MNXR614

3. Argininosuccinate Lyase, EC 4.3.2.1
   N(omega)-(L-Arginino)succinate <-> L-arginine + Fumarate  (cytoplasm)
   Genes: Lactobacillus_kunkeei_MP2__.RAST.CDS.553
   Rhea 24023; KEGG R01086; MetaNetX MNXR95948

4. Argininosuccinate Synthase, EC 6.3.4.5
   L-aspartate + ATP + L-citrulline -> AMP + N(omega)-(L-Arginino)succinate + H+ + Diphosphate  (cytoplasm)
   Genes: Lactobacillus_kunkeei_MP2__.RAST.CDS.552
   Rhea 10935; KEGG R01954; MetaNetX MNXR95949

5. Asparagine Synthase (Glutamine-Hydrolysing), EC 6.3.5.4
   L-aspartate + ATP + L-glutamine + H2O -> AMP + L-asparagine + L-glutamate + H+ + Diphosphate  (cytoplasm)
   Genes: Lactobacillus_kunkeei_MP2__.RAST.CDS.1375
   Rhea 12231; KEGG R00578; MetaNetX MNXR96059

6. L-Asparagine Amidohydrolase / Cyanoamino Acid Metabolism / Nitrogen Metabolism Ec:3.5.1.1 Ec:3.5.1.38
   L-asparagine + H2O -> L-aspartate + Ammonium  (cytoplasm)
   Genes: Lactobacillus_kunkeei_MP2__.RAST.CDS.875
   MetaNetX MNXR81754

7. L-aspartase, EC 4.3.1.1
   L-aspartate -> Fumarate + Ammonium  (cytoplasm)
   Genes: Lactobacillus_kunkeei_MP2__.RAST.CDS.515
   Rhea 16604; KEGG R00490; MetaNetX MNXR96099

8. Aspartate Transaminase, EC 2.6.1.1
   2-Oxoglutarate + L-aspartate <-> L-glutamate + Oxaloacetate  (cytoplasm)
   Genes: Lactobacillus_kunkeei_MP2__.RAST.CDS.860 or Lactobacillus_kunkeei_MP2__.RAST.CDS.126 or Lactobacillus_kunkeei_MP2__.RAST.CDS.848 or Lactobacillus_kunkeei_MP2__.RAST.CDS.520
   Rhea 21827; KEGG R00355; MetaNetX MNXR96079